MAPK signaling pathway - fly - Sander vitreus (walleye)
KEGG pathway svit04013
Organism: Sander vitreus (walleye) (Eukaryotes > Animals > Fishes > other Teleostei)
Projected from a reference pathway through KEGG orthologs, so not all of it need apply to this organism.
Only part of this genome's gene assignments is listed here.
Class: Environmental Information Processing > Signal transduction

## Interactions and regulation (reference wiring, genes placed by orthology)
- Key: -> activation, -| inhibition, => induced expression, =| repressed expression, --- binding, -+- dissociation, ..> indirect effect, -/- lost interaction, ... state change.
- egfra -> shc1
- shc1 -> sos1/sos2
- sos1/sos2 -> kras/144529653 [KRAS]
- kras/144529653 [KRAS] -> braf
- braf phosphorylates map2k1
- map2k1 phosphorylates mapk1/mapk3
- mapk1/mapk3 -| tle3a group (tle3a, tle2b, tle2a, tle3b, 144517667 [GRO], 144518308 [GRO]); etv6 (phosphorylation)
- mapk1/mapk3 phosphorylates ets1
- rasa1a -| kras/144529653 [KRAS]
- ptpn11b/ptpn11a -> grb2b
- grb2b -> sos1/sos2
- rasa3 -| kras/144529653 [KRAS]
- ppp2cab/144518077 [PPP2C]/144524498 [PPP2C] dephosphorylates ksr2 and braf
- cnksr2a/144524760 [CNKSR2]/144528256 [CNKSR2] -> braf
- cnksr2a/144524760 [CNKSR2]/144528256 [CNKSR2] --- samd10a/samd12/144521010 [SAMD10_12]
- ipo7 -> mapk1/mapk3
- xpo1b/xpo1a -| etv6
- ppm1ba/ppm1bb -| map3k9; map3k7 (dephosphorylation)
- map3k7 phosphorylates map2k7 and map2k4a/map2k4b
- map2k4a/map2k4b phosphorylates mapk9 group (mapk9, mapk10, mapk8a, mapk8b)
- mapk9 group phosphorylates jun/144526856 [JUN]
- mapk9 group -| etv6 (phosphorylation)
- etv6 =| bmp4
- map2k7 phosphorylates mapk9 group
- map3k9 phosphorylates map2k7
- strn4/strn/strn3 --- mapk9 group; map2k7; jun/144526856 [JUN]
- jun/144526856 [JUN] => bmp4
- cyld -> traf6
- traf6 --- map3k7
- tab2 --- traf6; map3k7
- bmp4 -> bmpr1ba/bmpr1bb
- bmpr1ba/bmpr1bb ..> mapk11 group (mapk11, mapk14b, mapk13, mapk14a, mapk12a, 144512208 [P38], 144520557 [P38])
- mapk11 group phosphorylates mef2aa
- mapk11 group => tbx2b (indirect effect)
- mef2aa => sod2

## Genes
- ets1 (144515584): C-ets-1 [K02678]
- sos1 (144513682): son of sevenless [K03099]
- sos2 (144535691): son of sevenless [K03099]
- traf6 (144527149): TNF receptor-associated factor 6 [K03175; EC 2.3.2.27]
- etv6 (144537623): ETS translocation variant 6/7 [K03211]
- rasa1a (144518108): Ras GTPase-activating protein 1 [K04352]
- egfra (144526528): epidermal growth factor receptor [K04361; EC 2.7.10.1]
- grb2b (144529807): growth factor receptor-bound protein 2 [K04364]
- braf (144512185): B-Raf proto-oncogene serine/threonine-protein kinase [K04365; EC 2.7.11.1]
- map2k1 (144522181): mitogen-activated protein kinase kinase 1 [K04368; EC 2.7.12.2]
- mapk1 (144518612): mitogen-activated protein kinase 1/3 [K04371; EC 2.7.11.24]
- mapk3 (144529559): mitogen-activated protein kinase 1/3 [K04371; EC 2.7.11.24]
- 144518077: serine/threonine-protein phosphatase 2A catalytic subunit [K04382; EC 3.1.3.16]
- 144524498: serine/threonine-protein phosphatase 2A catalytic subunit [K04382; EC 3.1.3.16]
- ppp2cab (144527740): serine/threonine-protein phosphatase 2A catalytic subunit [K04382; EC 3.1.3.16]
- tab2 (144533047): TAK1-binding protein 2 [K04404]
- map3k9 (144535659): mitogen-activated protein kinase kinase kinase 9 [K04417; EC 2.7.11.25]
- 144519349: mitogen-activated protein kinase kinase kinase 5 [K04426; EC 2.7.11.25]
- map3k5 (144533216): mitogen-activated protein kinase kinase kinase 5 [K04426; EC 2.7.11.25]
- map3k7 (144533084): mitogen-activated protein kinase kinase kinase 7 [K04427; EC 2.7.11.25]
- map3k4 (144532911): mitogen-activated protein kinase kinase kinase 4 [K04428; EC 2.7.11.25]
- map2k4a (144529772): mitogen-activated protein kinase kinase 4 [K04430; EC 2.7.12.2]
- map2k4b (144536419): mitogen-activated protein kinase kinase 4 [K04430; EC 2.7.12.2]
- map2k7 (144536650): mitogen-activated protein kinase kinase 7 [K04431; EC 2.7.12.2]
- mapk9 (144524472): mitogen-activated protein kinase 8/9/10 (c-Jun N-terminal kinase) [K04440; EC 2.7.11.24]
- mapk10 (144531005): mitogen-activated protein kinase 8/9/10 (c-Jun N-terminal kinase) [K04440; EC 2.7.11.24]
- mapk8a (144532077): mitogen-activated protein kinase 8/9/10 (c-Jun N-terminal kinase) [K04440; EC 2.7.11.24]
- mapk8b (144535850): mitogen-activated protein kinase 8/9/10 (c-Jun N-terminal kinase) [K04440; EC 2.7.11.24]
- mapk11 (144512002): p38 MAP kinase [K04441; EC 2.7.11.24]
- 144512208: p38 MAP kinase [K04441; EC 2.7.11.24]
- mapk14b (144516660): p38 MAP kinase [K04441; EC 2.7.11.24]
- 144520557: p38 MAP kinase [K04441; EC 2.7.11.24]
- mapk13 (144520601): p38 MAP kinase [K04441; EC 2.7.11.24]
- mapk14a (144520828): p38 MAP kinase [K04441; EC 2.7.11.24]
- mapk12a (144522496): p38 MAP kinase [K04441; EC 2.7.11.24]
- jun (144523763): transcription factor AP-1 [K04448]
- 144526856: transcription factor AP-1 [K04448]
- ppm1ba (144532861): protein phosphatase 1B [K04461; EC 3.1.3.16]
- ppm1bb (144535818): protein phosphatase 1B [K04461; EC 3.1.3.16]
- 144517667: groucho [K04497]
- 144518308: groucho [K04497]
- tle3a (144522193): groucho [K04497]
- tle2b (144523486): groucho [K04497]
- tle2a (144523488): groucho [K04497]
- tle3b (144533143): groucho [K04497]
- sod2 (144533627): superoxide dismutase, Fe-Mn family [K04564; EC 1.15.1.1]
- bmp4 (144535345): bone morphogenetic protein 4 [K04662]
- 144517135: tyrosine-protein kinase Src [K05704; EC 2.7.10.2]
- src (144521299): tyrosine-protein kinase Src [K05704; EC 2.7.10.2]
- shc1 (144519622): SHC-transforming protein 1 [K06279]
- ptpn11b (144520596): tyrosine-protein phosphatase non-receptor type 11 [K07293; EC 3.1.3.48]
- ptpn11a (144531200): tyrosine-protein phosphatase non-receptor type 11 [K07293; EC 3.1.3.48]
- kras (144521981): GTPase KRas [K07827]
- 144529653: GTPase KRas [K07827]
- cyld (144519685): ubiquitin carboxyl-terminal hydrolase CYLD [K08601; EC 3.4.19.12]
- mef2aa (144522101): MADS-box transcription enhancer factor 2A [K09260]
- tbx2b (144515793): T-box protein 2 [K10176]
- rasa3 (144515634): Ras GTPase-activating protein 3 [K12380]
- bmpr1ba (144518287): bone morphogenetic protein receptor type-1B [K13578; EC 2.7.11.30]
- bmpr1bb (144530934): bone morphogenetic protein receptor type-1B [K13578; EC 2.7.11.30]
- xpo1b (144532056): exportin-1 [K14290]
- xpo1a (144532504): exportin-1 [K14290]
- 144524760: connector enhancer of kinase suppressor of Ras 2 [K17536]
- 144528256: connector enhancer of kinase suppressor of Ras 2 [K17536]
- cnksr2a (144537418): connector enhancer of kinase suppressor of Ras 2 [K17536]
- strn4 (144515378): striatin 1/3/4 [K17608]
- strn (144532920): striatin 1/3/4 [K17608]
- strn3 (144535543): striatin 1/3/4 [K17608]
- ksr2 (144518569): kinase suppressor of Ras 2 [K18529; EC 2.7.11.1]
- ipo7 (144516671): importin-7 [K20223]
- 144521010: sterile alpha motif domain-containing protein 10/12 [K28209]
- samd10a (144521202): sterile alpha motif domain-containing protein 10/12 [K28209]
- samd12 (144528501): sterile alpha motif domain-containing protein 10/12 [K28209]
